Toluene degradation - Marivirga harenae
KEGG pathway mhaa00623
Organism: Marivirga harenae (Prokaryotes > Bacteria > Bacteroidota > Marivirga)
The steps and any description are KEGG's general ones. This genome's genes are matched to them by orthology.
Class: Metabolism > Xenobiotics biodegradation and metabolism

## Reactions
* 3-Chloro-2-methyldienelactone => 3-Chloro-2-methylmaleylacetate. 3-Chloro-2-methyldienelactone + H2O <=> 3-Chloro-2-methylmaleylacetate (R09220, EC 3.1.1.45). Catalysed by carboxymethylenebutenolidase: Q3Y49_14990.
* 2-Chloro-5-methyl-cis-dienelactone => 2-Chloro-5-methylmaleylacetate. 2-Chloro-5-methyl-cis-dienelactone + H2O <=> 2-Chloro-5-methylmaleylacetate (R09222, EC 3.1.1.45). Catalysed by carboxymethylenebutenolidase: Q3Y49_14990.
